A pathway in Rattus norvegicus.

Interactions (the order is not curated; it follows the arrows of the diagram):
1. [Phosphogluconate Pathway] -> Glucose-6-Phosphate (dashed line)
2. Glucose-6-Phosphate => 6-Phosphonoglucono-delta-lactone (catalysed by G6PD)
3. 6-Phosphonoglucono-delta-lactone => 6-Phosphogluconate (catalysed by Pgls)
4. 6-Phosphogluconate => Ribulose-5-Phosphate (catalysed by PGD)
5. Ribulose-5-Phosphate => D-Ribose-5-Phosphate (catalysed by Rpia)
6. Ribulose-5-Phosphate => Xylulose-5-Phosphate (catalysed by Rpe)
7. D-Ribose-5-Phosphate -> [Nucleotide Biosynthesis] (dashed line)
8. Xylulose-5-Phosphate => + (Fructose-6-Phosphate, Glyceraldehyde-3-phosphate) (catalysed by Tkt)
9. + (Fructose-6-Phosphate, Glyceraldehyde-3-phosphate) -> [Glycolysis/Gluconeogenesis] (dashed line)
10. [Hexose Monophosphosphate Shunt] -> Glucose-6-Phosphate (dashed line)
11. + (Xylulose-5-Phosphate, D-Ribose-5-Phosphate) => + (Sedoheptulose-7-Phosphate, Glyceraldehyde-3-phosphate) (catalysed by Tkt)
12. + (Sedoheptulose-7-Phosphate, Glyceraldehyde-3-phosphate) => + (Erythrose-4-Phosphate, Fructose-6-Phosphate) (catalysed by Taldo1)
13. Fructose-6-Phosphate => + (Fructose-6-Phosphate, Glyceraldehyde-3-phosphate) (catalysed by Tkt)

Genes and proteins (7): G6pd, Pgls, Rpe, Taldo1, Rpia, Tkt, Pgd

Metabolites: Sedoheptulose-7-Phosphate, Fructose-6-Phosphate, Xylulose-5-Phosphate, Glyceraldehyde-3-phosphate, D-Ribose-5-Phosphate, 6-Phosphogluconate, Erythrose-4-Phosphate, Ribulose-5-Phosphate, Glucose-6-Phosphate, 6-Phosphonoglucono-delta-lactone

This is the pathway: Pentose phosphate metabolism
Organism: Rattus norvegicus. WikiPathways WP134.
This pathway was inferred from Homo sapiens pathway WP134.gpml (WP134_r137330) with a 87.0% conversion rate.
Classified as: pentose phosphate pathway

Pentose phosphate, phosphogluconate, or hexose monophsphate pathway oxidizes glucose-6-phosphate to fructose-6-phosphate and glyceraldehyde-3-P. NADP+ is the electron acceptor. The pathways yields NADPH as well as 5, 4, and 7 carbon intermediaries for synthesis of nucleotides.

Proteins on this pathway have targeted assays available via the CPTAC Assay Portal

Linked pathways: Phosphogluconate Pathway; Nucleotide Biosynthesis; Hexose Monophosphosphate Shunt; Glycolysis/Gluconeogenesis
References:
- D. Voet et al. (1990) Biochemistry 0307-4412(90)90145-E. DOI 10.1016/0307-4412(90)90145-E